One subsystem of Path2Models BMID000000140419, a genome-scale metabolic model of Phaeodactylum tricornutum (strain CCAP 1055/1): 1 reaction and 2 genes.
The model assigns no subsystems; reactions are grouped by the KEGG pathway of their KEGG reaction, so a group may be only a fragment of its pathway. Arrows are two-way because the pipeline did not curate directions.

- H(+) + malonyl-CoA(5-) + ADP + phosphate ⇌ acetyl-CoA(4-) + ATP + bicarbonate in the intracellular. Acetyl-CoA:carbon-dioxide ligase (ADP-forming) (EC 6.4.1.2), encoded by ACC1 or ACC2.

Genes: ACC1, ACC2

Subsystem: Tetracycline biosynthesis